One subsystem of KBase model GCF_000306765.2, a genome-scale metabolic model of Haloferax mediterranei ATCC 33500: 4 reactions and 6 genes.
The model file names no subsystems; reactions are grouped by the subsystem or pathway that their identifiers have in BiGG, VMH, KEGG or MetaCyc, so a group may be only a fragment of its pathway.

- D-fructose-1-phosphate <-> Glycerone-phosphate + D-Glyceraldehyde in the cytosol. D-Fructose 1-phosphate D-glyceraldehyde-3-phosphate-lyase (EC 4.1.2.13), encoded by fba. KEGG R02568.
- NAD + Sorbitol <-> NADH + H+ + D-Fructose in the cytosol. D-Glucitol:NAD+ 2-oxidoreductase (EC 1.1.1.124, 1.1.1.138, 1.1.1.14), encoded by HFX_RS17955. KEGG R00875.
- D-mannose-6-phosphate <-> D-Mannose1-phosphate in the cytosol. D-Mannose 6-phosphate 1,6-phosphomutase (EC 5.4.2.8), encoded by glmM and glmM and HFX_RS00990 and glmM and HFX_RS07230. KEGG R01818.
- GDP + D-Mannose1-phosphate <-> Phosphate + GDP-mannose in the cytosol. GDP:D-mannose-1-phosphate guanylyltransferase (EC 2.7.7.22), encoded by HFX_RS01370. KEGG R00883.

Subsystem: Fructose and mannose metabolism